Path2Models BMID000000140574: Ubiquinone and other terpenoid-quinone biosynthesis
Organism: Acidovorax sp. (strain JS42)
19 reactions and 22 genes.
The model assigns no subsystems; reactions are grouped by the KEGG pathway of their KEGG reaction, so a group may be only a fragment of its pathway. Arrows are two-way because the pipeline did not curate directions.

1. S-adenosyl-L-methionine:3-polyprenylcatechol 1-O-methyltransferase, EC 2.1.1.222
   H(+) + S-adenosyl-L-homocysteine + 2-Polyprenyl-6-methoxyphenol <-> S-adenosyl-L-methionine + 2-Polyprenyl-6-hydroxyphenol  (intracellular)
   Genes: Ajs_2462
   KEGG R08769

2. 2-polyprenylphenol,NADPH:oxygen oxidoreductase (6-hydroxylating)
   H2O + NADP(+) + 2-Polyprenyl-6-hydroxyphenol <-> H(+) + dioxygen + 2-Polyprenylphenol + NADPH  (intracellular)
   Genes: Ajs_0870 or Ajs_1499 or Ajs_2681
   KEGG R08768

3. 4-hydroxy-3-polyprenylbenzoate carboxy-lyase, EC 4.1.1.-
   H(+) + 4-Hydroxy-3-polyprenylbenzoate <-> CO(2) + 2-Polyprenylphenol  (intracellular)
   Genes: Ajs_3224 or Ajs_3225
   KEGG R04985

4. 3-octaprenyl-4-hydroxybenzoate carboxy-lyase, EC 4.1.1.-
   H(+) + 4-hydroxy-3-octaprenylbenzoate <-> CO(2) + 2-octaprenylphenol  (intracellular)
   Genes: Ajs_3224 or Ajs_3225 or MetaCyc_GHWE_3267_MONOMER or MetaCyc_GHWE_3268_MONOMER
   KEGG R04986

5. R04987, EC 1.14.13.-
   3-(all-trans-octaprenyl)benzene-1,2-diol + H2O + NADP(+) <-> H(+) + 2-octaprenylphenol + dioxygen + NADPH  (intracellular)
   Genes: Ajs_0870 or Ajs_1499 or Ajs_2681 or MetaCyc_GHWE_2718_MONOMER
   KEGG R04987

6. 4-Hydroxyphenylpyruvate:oxygen oxidoreductase (hydroxylating,decarboxylating), EC 1.13.11.27
   CO(2) + homogentisate <-> 3-(4-hydroxyphenyl)pyruvate + dioxygen  (intracellular)
   Genes: Ajs_0520 or MetaCyc_GHWE_522_MONOMER
   KEGG R02521

7. L-tyrosine:2-oxoglutarate aminotransferase, EC 2.6.1.1, 2.6.1.5, 2.6.1.57, 2.6.1.9
   2-oxoglutarate + L-tyrosine zwitterion <-> 3-(4-hydroxyphenyl)pyruvate + L-glutamate  (intracellular)
   Genes: Ajs_0762 or Ajs_3179 or Ajs_2151
   KEGG R00734

8. R08775, EC 1.14.13.-
   H2O + NADP(+) + 2-Polyprenyl-3-methyl-5-hydroxy-6-methoxy-1,4-benzoquinone <-> H(+) + dioxygen + NADPH + 2-Polyprenyl-3-methyl-6-methoxy-1,4-benzoquinone  (intracellular)
   Genes: Ajs_0681
   KEGG R08775

9. R08774, EC 2.1.1.201
   S-adenosyl-L-homocysteine + 2-Polyprenyl-3-methyl-6-methoxy-1,4-benzoquinone <-> S-adenosyl-L-methionine + 2-Polyprenyl-6-methoxy-1,4-benzoquinone  (intracellular)
   Genes: Ajs_0867
   KEGG R08774

10. S-adenosyl-L-methionine:3-(all-trans-octaprenyl)benzene-1,2-diol 2-O-methyltransferase, EC 2.1.1.222, 2.1.1.64
   H(+) + 2-methoxy-6-(all-trans-octaprenyl)phenol + S-adenosyl-L-homocysteine <-> S-adenosyl-L-methionine + 3-(all-trans-octaprenyl)benzene-1,2-diol  (intracellular)
   Genes: Ajs_2462 or MetaCyc_GHWE_2292_MONOMER or MetaCyc_GHWE_2294_MONOMER or MetaCyc_GHWE_4029_MONOMER
   KEGG R04988

11. R08781, EC 2.1.1.114, 2.1.1.64
   S-adenosyl-L-homocysteine + Ubiquinone <-> S-adenosyl-L-methionine + 2-Polyprenyl-3-methyl-5-hydroxy-6-methoxy-1,4-benzoquinone  (intracellular)
   Genes: Ajs_2462
   KEGG R08781

12. R05614, EC 2.1.1.64
   H(+) + S-adenosyl-L-homocysteine + Ubiquinone-8 <-> S-adenosyl-L-methionine + 5-hydroxy-6-methoxy-3-methyl-2-octaprenyl-1,4-benzoquinone  (intracellular)
   Genes: Ajs_2462
   KEGG R05614

13. R06859, EC 2.1.1.163
   H(+) + Phylloquinone + S-adenosyl-L-homocysteine <-> S-adenosyl-L-methionine + demethylphylloquinone  (intracellular)
   Genes: Ajs_0867
   KEGG R06859

14. S-adenosyl-L-methione:demethylmenaquinone methyltransferase, EC 2.1.1.163
   H(+) + S-adenosyl-L-homocysteine + Menaquinone <-> S-adenosyl-L-methionine + 2-Demethylmenaquinone  (intracellular)
   Genes: Ajs_0867
   KEGG R04993

15. methyltransferase, EC 2.1.1.163, 2.1.1.201
   H(+) + S-adenosyl-L-homocysteine + 2-Octaprenyl-3-methyl-6-methoxy-1,4-benzoquinone <-> S-adenosyl-L-methionine + 6-methoxy-2-octaprenyl-1,4-benzoquinone  (intracellular)
   Genes: Ajs_0867
   KEGG R04990

16. R04984, EC 1.14.13.-
   H(+) + H2O + NADP(+) + 2-Hexaprenyl-3-methyl-5-hydroxy-6-methoxy-1,4-benzoquinone <-> H(+) + dioxygen + NADPH + 2-Hexaprenyl-3-methyl-6-methoxy-1,4-benzoquinone  (intracellular)
   Genes: Ajs_0681
   KEGG R04984

17. 4-Hydroxybenzoyl-CoA hydrolase, EC 3.1.2.23
   H2O + 4-hydroxybenzoyl-CoA(4-) <-> H(+) + CoA + 4-hydroxybenzoate  (intracellular)
   Genes: MetaCyc_GHWE_2812_MONOMER
   KEGG R01301

18. Polyisopentenylpyrolinate:4-hydroxybenzoate nonaprenyltransferase, EC 2.5.1.-, 2.5.1.39
   H(+) + diphosphate(3-) + 4-Hydroxy-3-polyprenylbenzoate <-> 4-hydroxybenzoate + all-trans-Polyprenyl diphosphate  (intracellular)
   Genes: Ajs_0380
   KEGG R05000

19. all-trans-octaprenyl-diphosphate:4-hydroxybenzoate 3-octaprenyltransferase, EC 2.5.1.-, 2.5.1.39
   4-hydroxybenzoate + all-trans-Octaprenyl diphosphate <-> diphosphate(3-) + 4-hydroxy-3-octaprenylbenzoate  (intracellular)
   Genes: Ajs_0380 or MetaCyc_GHWE_381_MONOMER
   KEGG R05615

Genes: Ajs_2462, MetaCyc_GHWE_2292_MONOMER, MetaCyc_GHWE_2294_MONOMER, MetaCyc_GHWE_4029_MONOMER, Ajs_0870, Ajs_1499, Ajs_2681, MetaCyc_GHWE_2718_MONOMER, Ajs_3224, Ajs_3225, MetaCyc_GHWE_3267_MONOMER, MetaCyc_GHWE_3268_MONOMER, Ajs_0520, MetaCyc_GHWE_522_MONOMER, Ajs_0380, MetaCyc_GHWE_381_MONOMER, Ajs_0867, Ajs_0681, Ajs_0762, Ajs_3179, Ajs_2151, MetaCyc_GHWE_2812_MONOMER